9940 (GEMsforTrophicLevels): Cholesterol biosynthesis 2
Organism: Ovis aries
4 reactions and 3 genes.

1. HMR_1533, EC 1.3.1.72
   5alpha-cholesta-7,24-dien-3beta-ol + H+ + NADPH → lathosterol + NADP+  (cytosol)
   Genes: DHCR24
   Evidence: PMID 7946524

2. HMR 1557, EC 1.14.21.6
   H+ + lathosterol + NADH + O2 → 2 H2O + NAD+ + provitamin D3  (cytosol)
   Genes: SC5D
   Evidence: PMID 11731337, 7946524

3. Cholesterol:NADP+ Delta7-Oxidoreductase, EC 1.3.1.21
   H+ + NADPH + provitamin D3 → cholesterol + NADP+  (cytosol)
   Genes: DHCR7
   Evidence: PMID 15670717, 7946524, 9465114

4. HMR_1558, EC 1.14.21.6
   H+ + lathosterol + NADPH + O2 → 2 H2O + NADP+ + provitamin D3  (cytosol)
   Genes: SC5D
   Evidence: PMID 11731337, 7946524

Genes: DHCR24, SC5D, DHCR7